L-phenylalanine biosynthesis in Gemmatimonas aurantiaca T-27

Class: Amino-acid biosynthesis. Proteins placed by automatic annotation (unreviewed entries).

Sub-pathway: phenylpyruvate from prephenate
Step 1 of 1: prephenate dehydratase (EC 4.2.1.51). Genes: pheA (GAU_3846, C1AEG1)
  prephenate + H(+) = 3-phenylpyruvate + CO2 + H2O [RHEA:21648]
